Organism: Amphiprion percula. Proteins placed by automatic annotation (unreviewed entries).

Member: diacylglycerol kinase (ATP) (EC 2.7.1.107). Genes: ENSAPEG00000004032.1 (A0A3P8S0W2), ENSAPEG00000013543.1 (A0A3P8T1R5), ENSAPEG00000015776.1 (A0A3P8TES5)
  a 1,2-diacyl-sn-glycerol + ATP = a 1,2-diacyl-sn-glycero-3-phosphate + ADP + H(+) [RHEA:10272]
  1,2-di-(9Z-octadecenoyl)-sn-glycerol + ATP = 1,2-di-(9Z-octadecenoyl)-sn-glycero-3-phosphate + ADP + H(+) [RHEA:40327]
Member: diacylglycerol kinase (ATP) (EC 2.7.1.107). Genes: ENSAPEG00000002165.1 (A0A3P8RTW6), ENSAPEG00000022476.1 (A0A3P8U0Z5)
  a 1,2-diacyl-sn-glycerol + ATP = a 1,2-diacyl-sn-glycero-3-phosphate + ADP + H(+) [RHEA:10272]
  1,2-di-(9Z-octadecenoyl)-sn-glycerol + ATP = 1,2-di-(9Z-octadecenoyl)-sn-glycero-3-phosphate + ADP + H(+) [RHEA:40327]
  1-octadecanoyl-2-(5Z,8Z,11Z,14Z-eicosatetraenoyl)-sn-glycerol + ATP = 1-octadecanoyl-2-(5Z,8Z,11Z,14Z-eicosatetraenoyl)-sn-glycero-3-phosphate + ADP + H(+) [RHEA:40323]
Member: diacylglycerol kinase (ATP) (EC 2.7.1.107); alkylglycerol kinase (EC 2.7.1.93). Genes: ENSAPEG00000008756.1 (A0A3P8SJD3)
  a 1,2-diacyl-sn-glycerol + ATP = a 1,2-diacyl-sn-glycero-3-phosphate + ADP + H(+) [RHEA:10272]
  1,2-di-(9Z-octadecenoyl)-sn-glycerol + ATP = 1,2-di-(9Z-octadecenoyl)-sn-glycero-3-phosphate + ADP + H(+) [RHEA:40327]
  1-octadecanoyl-2-(5Z,8Z,11Z,14Z-eicosatetraenoyl)-sn-glycerol + ATP = 1-octadecanoyl-2-(5Z,8Z,11Z,14Z-eicosatetraenoyl)-sn-glycero-3-phosphate + ADP + H(+) [RHEA:40323]
  1,2-didecanoyl-sn-glycerol + ATP = 1,2-didecanoyl-sn-glycero-3-phosphate + ADP + H(+) [RHEA:43428]
  1-O-hexadecyl-sn-glycerol + ATP = 1-O-hexadecyl-sn-glycero-3-phosphate + ADP + H(+) [RHEA:41672]
  1-O-alkyl-2-acyl-sn-glycerol + ATP = 1-O-alkyl-2-acyl-sn-glycero-3-phosphate + ADP + H(+) [RHEA:44072]
  a 1-O-alkyl-sn-glycerol + ATP = a 1-O-alkyl-sn-glycero-3-phosphate + ADP + H(+) [RHEA:16937]
  1-O-hexadecyl-2-acetyl-sn-glycerol + ATP = 1-O-hexadecyl-2-acetyl-sn-glycero-3-phosphate + ADP + H(+) [RHEA:41676]
  1-O-hexadecyl-2-(9Z-octadecenoyl)-sn-glycerol + ATP = 1-O-hexadecyl-2-(9Z-octadecenoyl)-sn-glycero-3-phosphate + ADP + H(+) [RHEA:40407]
  1-O-hexadecyl-2-(5Z,8Z,11Z,14Z-eicosatetraenoyl)-sn-glycerol + ATP = 1-O-hexadecyl-2-(5Z,8Z,11Z,14Z-eicosatetraenoyl)-sn-glycero-3-phosphate + ADP + H(+) [RHEA:40403]
  1-hexadecanoyl-2-(9Z-octadecenoyl)-sn-glycerol + ATP = 1-hexadecanoyl-2-(9Z-octadecenoyl)-sn-glycero-3-phosphate + ADP + H(+) [RHEA:43416]
  1,2-di-(5Z,8Z,11Z,14Z)-eicosatetraenoyl-sn-glycerol + ATP = 1,2-di-(5Z,8Z,11Z,14Z)-eicosatetraenoyl-sn-glycero-3-phosphate + ADP + H(+) [RHEA:40351]
  1-hexadecanoyl-2-(5Z,8Z,11Z,14Z-eicosatetraenoyl)-sn-glycerol + ATP = 1-hexadecanoyl-2-(5Z,8Z,11Z,14Z-eicosatetraenoyl)-sn-glycero-3-phosphate + ADP + H(+) [RHEA:40335]
  1-eicosanoyl-2-(5Z,8Z,11Z,14Z)-eicosatetraenoyl-sn-glycerol + ATP = 1-eicosanoyl-2-(5Z,8Z,11Z,14Z)-eicosatetraenoyl-sn-glycero-3-phosphate + ADP + H(+) [RHEA:40331]
  1,2-ditetradecanoyl-sn-glycerol + ATP = 1,2-ditetradecanoyl-sn-glycero-3-phosphate + ADP + H(+) [RHEA:43444]
  1-(9Z-octadecenoyl)-2-hexadecanoyl-sn-glycerol + ATP = 1-(9Z)-octadecenoyl-2-hexadecanoyl-sn-glycero-3-phosphate + ADP + H(+) [RHEA:43420]
  1-octadecanoyl-2-(9Z-octadecenoyl)-sn-glycerol + ATP = 1-octadecanoyl-2-(9Z-octadecenoyl)-sn-glycero-3-phosphate + ADP + H(+) [RHEA:43424]
  1-octadecanoyl-2-(4Z,7Z,10Z,13Z,16Z,19Z-docosahexaenoyl)-sn-glycerol + ATP = 1-octadecanoyl-2-(4Z,7Z,10Z,13Z,16Z,19Z-docosahexaenoyl)-sn-glycero-3-phosphate + ADP + H(+) [RHEA:40359]
Member: diacylglycerol kinase (ATP) (EC 2.7.1.107); alkylglycerol kinase (EC 2.7.1.93). Genes: ENSAPEG00000022965.1 (A0A3P8U1E8)
  a 1,2-diacyl-sn-glycerol + ATP = a 1,2-diacyl-sn-glycero-3-phosphate + ADP + H(+) [RHEA:10272]
  1,2-di-(9Z-octadecenoyl)-sn-glycerol + ATP = 1,2-di-(9Z-octadecenoyl)-sn-glycero-3-phosphate + ADP + H(+) [RHEA:40327]
  1-octadecanoyl-2-(5Z,8Z,11Z,14Z-eicosatetraenoyl)-sn-glycerol + ATP = 1-octadecanoyl-2-(5Z,8Z,11Z,14Z-eicosatetraenoyl)-sn-glycero-3-phosphate + ADP + H(+) [RHEA:40323]
  1,2-didecanoyl-sn-glycerol + ATP = 1,2-didecanoyl-sn-glycero-3-phosphate + ADP + H(+) [RHEA:43428]
  1-O-alkyl-2-acyl-sn-glycerol + ATP = 1-O-alkyl-2-acyl-sn-glycero-3-phosphate + ADP + H(+) [RHEA:44072]
  a 1-O-alkyl-sn-glycerol + ATP = a 1-O-alkyl-sn-glycero-3-phosphate + ADP + H(+) [RHEA:16937]
  1-O-hexadecyl-sn-glycerol + ATP = 1-O-hexadecyl-sn-glycero-3-phosphate + ADP + H(+) [RHEA:41672]
  1-O-hexadecyl-2-acetyl-sn-glycerol + ATP = 1-O-hexadecyl-2-acetyl-sn-glycero-3-phosphate + ADP + H(+) [RHEA:41676]
  1-O-hexadecyl-2-(5Z,8Z,11Z,14Z-eicosatetraenoyl)-sn-glycerol + ATP = 1-O-hexadecyl-2-(5Z,8Z,11Z,14Z-eicosatetraenoyl)-sn-glycero-3-phosphate + ADP + H(+) [RHEA:40403]
  1-hexadecanoyl-2-(9Z-octadecenoyl)-sn-glycerol + ATP = 1-hexadecanoyl-2-(9Z-octadecenoyl)-sn-glycero-3-phosphate + ADP + H(+) [RHEA:43416]
  1-O-hexadecyl-2-(9Z-octadecenoyl)-sn-glycerol + ATP = 1-O-hexadecyl-2-(9Z-octadecenoyl)-sn-glycero-3-phosphate + ADP + H(+) [RHEA:40407]
  1,2-dihexadecanoyl-sn-glycerol + ATP = 1,2-dihexadecanoyl-sn-glycero-3-phosphate + ADP + H(+) [RHEA:63324]
  2-(9Z-octadecenoyl)-glycerol + ATP = 2-(9Z-octadecenoyl)-sn-glycero-3-phosphate + ADP + H(+) [RHEA:63328]
Member: retinol O-fatty-acyltransferase (EC 2.3.1.76); diacylglycerol O-acyltransferase (EC 2.3.1.20). Genes: ENSAPEG00000005517.1 (A0A3P8S6E5)
  all-trans-retinol + hexadecanoyl-CoA = all-trans-retinyl hexadecanoate + CoA [RHEA:38175]
  2-(9Z-octadecenoyl)-glycerol + (9Z)-octadecenoyl-CoA = 1,2-di-(9Z-octadecenoyl)-sn-glycerol + CoA [RHEA:37911]
  1-(9Z-octadecenoyl)-glycerol + (9Z)-octadecenoyl-CoA = 1,2-di-(9Z-octadecenoyl)-glycerol + CoA [RHEA:37915]
  1,3-di-(9Z-octadecenoyl)-glycerol + (9Z)-octadecenoyl-CoA = 1,2,3-tri-(9Z-octadecenoyl)-glycerol + CoA [RHEA:38435]
  1-O-(9Z-octadecyl)-3-(9Z-octadecenoyl)-glycerol + (9Z)-octadecenoyl-CoA = 1-O-(9Z-octadecenyl)-2,3-di-(9Z-octadecenoyl)glycerol + CoA [RHEA:55344]
  2,3-di-(9Z)-octadecenoyl-sn-glycerol + (9Z)-octadecenoyl-CoA = 1,2,3-tri-(9Z-octadecenoyl)-glycerol + CoA [RHEA:38439]
  hexadecane-1,2-diol + hexadecanoyl-CoA = 2-hydroxyhexadecyl hexadecanoate + CoA [RHEA:38171]
  hexadecan-1-ol + hexadecanoyl-CoA = hexadecyl hexadecanoate + CoA [RHEA:38167]
  13-cis-retinol + hexadecanoyl-CoA = 13-cis-retinyl hexadecanoate + CoA [RHEA:55296]
  hexadecane-1,2-diol + 2 hexadecanoyl-CoA = 1,2-O,O-dihexadecanoyl-1,2-hexadecanediol + 2 CoA [RHEA:38211]
  2-(9Z-octadecenoyl)-glycerol + hexadecanoyl-CoA = 1-hexadecanoyl-2-(9Z-octadecenoyl)-sn-glycerol + CoA [RHEA:38071]
  1,2-di-(9Z-octadecenoyl)-glycerol + (9Z)-octadecenoate + H(+) = 1,2,3-tri-(9Z-octadecenoyl)-glycerol + H2O [RHEA:38379]
  1,2-di-(9Z-octadecenoyl)-sn-glycerol + (9Z)-octadecenoyl-CoA = 1,2,3-tri-(9Z-octadecenoyl)-glycerol + CoA [RHEA:38219]
  1-O-(9Z-octadecenyl)-glycerol + (9Z)-octadecenoyl-CoA = 1-O-(9Z-octadecyl)-3-(9Z-octadecenoyl)-glycerol + CoA [RHEA:55340]
  all-trans-retinol + an acyl-CoA = an all-trans-retinyl ester + CoA [RHEA:11488]
  1,2-di-(9Z-octadecenoyl)-sn-glycerol + hexadecanoyl-CoA = 1,2-di-(9Z)-octadecenoyl-3-hexadecanoyl-sn-glycerol + CoA [RHEA:38163]
  an acyl-CoA + a 1,2-diacyl-sn-glycerol = a triacyl-sn-glycerol + CoA [RHEA:10868]
  1-octadecanoyl-2-(5Z,8Z,11Z,14Z-eicosatetraenoyl)-sn-glycerol + (9Z)-octadecenoyl-CoA = 1-octadecanoyl-2-(5Z,8Z,11Z,14Z)-eicosatetraenoyl-3-(9Z)-octadecenoyl-sn-glycerol + CoA [RHEA:38307]
Member: diacylglycerol kinase (ATP) (EC 2.7.1.107). Genes: ENSAPEG00000019414.1 (A0A3P8TS19), ENSAPEG00000021400.1 (A0A3P8TYJ4)
  1,2-di-(9Z-octadecenoyl)-sn-glycerol + ATP = 1,2-di-(9Z-octadecenoyl)-sn-glycero-3-phosphate + ADP + H(+) [RHEA:40327]
  a 1,2-diacyl-sn-glycerol + ATP = a 1,2-diacyl-sn-glycero-3-phosphate + ADP + H(+) [RHEA:10272]
Member: diacylglycerol kinase (ATP) (EC 2.7.1.107); acylglycerol kinase (EC 2.7.1.94); ceramide kinase (EC 2.7.1.138). Genes: ENSAPEG00000001877.1 (A0A3P8RPW6)
  1,2-di-(9Z-octadecenoyl)-sn-glycerol + ATP = 1,2-di-(9Z-octadecenoyl)-sn-glycero-3-phosphate + ADP + H(+) [RHEA:40327]
  a 1,2-diacyl-sn-glycerol + ATP = a 1,2-diacyl-sn-glycero-3-phosphate + ADP + H(+) [RHEA:10272]
  a monoacylglycerol + ATP = a monoacyl-sn-glycero-3-phosphate + ADP + H(+) [RHEA:19293]
  a 1-acyl-sn-glycerol + ATP = a 1-acyl-sn-glycero-3-phosphate + ADP + H(+) [RHEA:33747]
  1-(5Z,8Z,11Z,14Z-eicosatetraenoyl)-sn-glycerol + ATP = 1-(5Z,8Z,11Z,14Z-eicosatetraenoyl)-sn-glycero-3-phosphate + ADP + H(+) [RHEA:43328]
  an N-acylsphing-4-enine + ATP = an N-acylsphing-4-enine 1-phosphate + ADP + H(+) [RHEA:17929]
  1-hexadecanoyl-sn-glycerol + ATP = 1-hexadecanoyl-sn-glycero-3-phosphate + ADP + H(+) [RHEA:43308]
  N-(hexanoyl)sphing-4-enine + ATP = N-hexanoylsphing-4-enine 1-phosphate + ADP + H(+) [RHEA:43312]
  2-(5Z,8Z,11Z,14Z-eicosatetraenoyl)-glycerol + ATP = 2-(5Z,8Z,11Z,14Z-eicosatetraenoyl)-sn-glycero-3-phosphate + ADP + H(+) [RHEA:43316]
  a 2-acylglycerol + ATP = a 2-acyl-sn-glycerol 3-phosphate + ADP + H(+) [RHEA:39847]
  1-(9Z-octadecenoyl)-sn-glycerol + ATP = 1-(9Z-octadecenoyl)-sn-glycero-3-phosphate + ADP + H(+) [RHEA:41079]
Member: diacylglycerol kinase (ATP) (EC 2.7.1.107). Genes: ENSAPEG00000002165.1 (A0A3P8RUT1), ENSAPEG00000022476.1 (A0A3P8U4A0)
  1,2-di-(9Z-octadecenoyl)-sn-glycerol + ATP = 1,2-di-(9Z-octadecenoyl)-sn-glycero-3-phosphate + ADP + H(+) [RHEA:40327]
  a 1,2-diacyl-sn-glycerol + ATP = a 1,2-diacyl-sn-glycero-3-phosphate + ADP + H(+) [RHEA:10272]
  1-octadecanoyl-2-(5Z,8Z,11Z,14Z-eicosatetraenoyl)-sn-glycerol + ATP = 1-octadecanoyl-2-(5Z,8Z,11Z,14Z-eicosatetraenoyl)-sn-glycero-3-phosphate + ADP + H(+) [RHEA:40323]
Member: diacylglycerol kinase (ATP) (EC 2.7.1.107). Genes: ENSAPEG00000000738.1 (A0A3P8RP98), ENSAPEG00000008311.1 (A0A3P8SHN4), ENSAPEG00000013505.1 (A0A3P8T5D8)
  1,2-di-(9Z-octadecenoyl)-sn-glycerol + ATP = 1,2-di-(9Z-octadecenoyl)-sn-glycero-3-phosphate + ADP + H(+) [RHEA:40327]
  a 1,2-diacyl-sn-glycerol + ATP = a 1,2-diacyl-sn-glycero-3-phosphate + ADP + H(+) [RHEA:10272]
  1-octadecanoyl-2-(5Z,8Z,11Z,14Z-eicosatetraenoyl)-sn-glycerol + ATP = 1-octadecanoyl-2-(5Z,8Z,11Z,14Z-eicosatetraenoyl)-sn-glycero-3-phosphate + ADP + H(+) [RHEA:40323]
  1,2-didecanoyl-sn-glycerol + ATP = 1,2-didecanoyl-sn-glycero-3-phosphate + ADP + H(+) [RHEA:43428]
Member: diacylglycerol kinase (ATP) (EC 2.7.1.107); alkylglycerol kinase (EC 2.7.1.93). Genes: ENSAPEG00000008756.1 (A0A3P8SJY6)
  1,2-di-(9Z-octadecenoyl)-sn-glycerol + ATP = 1,2-di-(9Z-octadecenoyl)-sn-glycero-3-phosphate + ADP + H(+) [RHEA:40327]
  a 1,2-diacyl-sn-glycerol + ATP = a 1,2-diacyl-sn-glycero-3-phosphate + ADP + H(+) [RHEA:10272]
  1-octadecanoyl-2-(5Z,8Z,11Z,14Z-eicosatetraenoyl)-sn-glycerol + ATP = 1-octadecanoyl-2-(5Z,8Z,11Z,14Z-eicosatetraenoyl)-sn-glycero-3-phosphate + ADP + H(+) [RHEA:40323]
  1,2-didecanoyl-sn-glycerol + ATP = 1,2-didecanoyl-sn-glycero-3-phosphate + ADP + H(+) [RHEA:43428]
  1-O-hexadecyl-sn-glycerol + ATP = 1-O-hexadecyl-sn-glycero-3-phosphate + ADP + H(+) [RHEA:41672]
  1-O-hexadecyl-2-acetyl-sn-glycerol + ATP = 1-O-hexadecyl-2-acetyl-sn-glycero-3-phosphate + ADP + H(+) [RHEA:41676]
  a 1-O-alkyl-sn-glycerol + ATP = a 1-O-alkyl-sn-glycero-3-phosphate + ADP + H(+) [RHEA:16937]
  1-O-alkyl-2-acyl-sn-glycerol + ATP = 1-O-alkyl-2-acyl-sn-glycero-3-phosphate + ADP + H(+) [RHEA:44072]
  1-O-hexadecyl-2-(9Z-octadecenoyl)-sn-glycerol + ATP = 1-O-hexadecyl-2-(9Z-octadecenoyl)-sn-glycero-3-phosphate + ADP + H(+) [RHEA:40407]
  1-O-hexadecyl-2-(5Z,8Z,11Z,14Z-eicosatetraenoyl)-sn-glycerol + ATP = 1-O-hexadecyl-2-(5Z,8Z,11Z,14Z-eicosatetraenoyl)-sn-glycero-3-phosphate + ADP + H(+) [RHEA:40403]
  1-hexadecanoyl-2-(9Z-octadecenoyl)-sn-glycerol + ATP = 1-hexadecanoyl-2-(9Z-octadecenoyl)-sn-glycero-3-phosphate + ADP + H(+) [RHEA:43416]
  1,2-di-(5Z,8Z,11Z,14Z)-eicosatetraenoyl-sn-glycerol + ATP = 1,2-di-(5Z,8Z,11Z,14Z)-eicosatetraenoyl-sn-glycero-3-phosphate + ADP + H(+) [RHEA:40351]
  1-hexadecanoyl-2-(5Z,8Z,11Z,14Z-eicosatetraenoyl)-sn-glycerol + ATP = 1-hexadecanoyl-2-(5Z,8Z,11Z,14Z-eicosatetraenoyl)-sn-glycero-3-phosphate + ADP + H(+) [RHEA:40335]
  1-eicosanoyl-2-(5Z,8Z,11Z,14Z)-eicosatetraenoyl-sn-glycerol + ATP = 1-eicosanoyl-2-(5Z,8Z,11Z,14Z)-eicosatetraenoyl-sn-glycero-3-phosphate + ADP + H(+) [RHEA:40331]
  1-(9Z-octadecenoyl)-2-hexadecanoyl-sn-glycerol + ATP = 1-(9Z)-octadecenoyl-2-hexadecanoyl-sn-glycero-3-phosphate + ADP + H(+) [RHEA:43420]
  1,2-ditetradecanoyl-sn-glycerol + ATP = 1,2-ditetradecanoyl-sn-glycero-3-phosphate + ADP + H(+) [RHEA:43444]
  1-octadecanoyl-2-(9Z-octadecenoyl)-sn-glycerol + ATP = 1-octadecanoyl-2-(9Z-octadecenoyl)-sn-glycero-3-phosphate + ADP + H(+) [RHEA:43424]
  1-octadecanoyl-2-(4Z,7Z,10Z,13Z,16Z,19Z-docosahexaenoyl)-sn-glycerol + ATP = 1-octadecanoyl-2-(4Z,7Z,10Z,13Z,16Z,19Z-docosahexaenoyl)-sn-glycero-3-phosphate + ADP + H(+) [RHEA:40359]
Member: diacylglycerol kinase (ATP) (EC 2.7.1.107); alkylglycerol kinase (EC 2.7.1.93). Genes: ENSAPEG00000022965.1 (A0A3P8UAB8)
  1,2-di-(9Z-octadecenoyl)-sn-glycerol + ATP = 1,2-di-(9Z-octadecenoyl)-sn-glycero-3-phosphate + ADP + H(+) [RHEA:40327]
  a 1,2-diacyl-sn-glycerol + ATP = a 1,2-diacyl-sn-glycero-3-phosphate + ADP + H(+) [RHEA:10272]
  1-octadecanoyl-2-(5Z,8Z,11Z,14Z-eicosatetraenoyl)-sn-glycerol + ATP = 1-octadecanoyl-2-(5Z,8Z,11Z,14Z-eicosatetraenoyl)-sn-glycero-3-phosphate + ADP + H(+) [RHEA:40323]
  1,2-didecanoyl-sn-glycerol + ATP = 1,2-didecanoyl-sn-glycero-3-phosphate + ADP + H(+) [RHEA:43428]
  1-O-hexadecyl-2-acetyl-sn-glycerol + ATP = 1-O-hexadecyl-2-acetyl-sn-glycero-3-phosphate + ADP + H(+) [RHEA:41676]
  1-O-hexadecyl-sn-glycerol + ATP = 1-O-hexadecyl-sn-glycero-3-phosphate + ADP + H(+) [RHEA:41672]
  a 1-O-alkyl-sn-glycerol + ATP = a 1-O-alkyl-sn-glycero-3-phosphate + ADP + H(+) [RHEA:16937]
  1-O-alkyl-2-acyl-sn-glycerol + ATP = 1-O-alkyl-2-acyl-sn-glycero-3-phosphate + ADP + H(+) [RHEA:44072]
  1-O-hexadecyl-2-(9Z-octadecenoyl)-sn-glycerol + ATP = 1-O-hexadecyl-2-(9Z-octadecenoyl)-sn-glycero-3-phosphate + ADP + H(+) [RHEA:40407]
  1-O-hexadecyl-2-(5Z,8Z,11Z,14Z-eicosatetraenoyl)-sn-glycerol + ATP = 1-O-hexadecyl-2-(5Z,8Z,11Z,14Z-eicosatetraenoyl)-sn-glycero-3-phosphate + ADP + H(+) [RHEA:40403]
  1-hexadecanoyl-2-(9Z-octadecenoyl)-sn-glycerol + ATP = 1-hexadecanoyl-2-(9Z-octadecenoyl)-sn-glycero-3-phosphate + ADP + H(+) [RHEA:43416]
  1,2-dihexadecanoyl-sn-glycerol + ATP = 1,2-dihexadecanoyl-sn-glycero-3-phosphate + ADP + H(+) [RHEA:63324]
  2-(9Z-octadecenoyl)-glycerol + ATP = 2-(9Z-octadecenoyl)-sn-glycero-3-phosphate + ADP + H(+) [RHEA:63328]
Member: diacylglycerol kinase (ATP) (EC 2.7.1.107); alkylglycerol kinase (EC 2.7.1.93). Genes: ENSAPEG00000022965.1 (A0A3P8U531)
  1,2-di-(9Z-octadecenoyl)-sn-glycerol + ATP = 1,2-di-(9Z-octadecenoyl)-sn-glycero-3-phosphate + ADP + H(+) [RHEA:40327]
  a 1,2-diacyl-sn-glycerol + ATP = a 1,2-diacyl-sn-glycero-3-phosphate + ADP + H(+) [RHEA:10272]
  1-octadecanoyl-2-(5Z,8Z,11Z,14Z-eicosatetraenoyl)-sn-glycerol + ATP = 1-octadecanoyl-2-(5Z,8Z,11Z,14Z-eicosatetraenoyl)-sn-glycero-3-phosphate + ADP + H(+) [RHEA:40323]
  1,2-didecanoyl-sn-glycerol + ATP = 1,2-didecanoyl-sn-glycero-3-phosphate + ADP + H(+) [RHEA:43428]
  1-O-alkyl-2-acyl-sn-glycerol + ATP = 1-O-alkyl-2-acyl-sn-glycero-3-phosphate + ADP + H(+) [RHEA:44072]
  a 1-O-alkyl-sn-glycerol + ATP = a 1-O-alkyl-sn-glycero-3-phosphate + ADP + H(+) [RHEA:16937]
  1-O-hexadecyl-sn-glycerol + ATP = 1-O-hexadecyl-sn-glycero-3-phosphate + ADP + H(+) [RHEA:41672]
  1-O-hexadecyl-2-acetyl-sn-glycerol + ATP = 1-O-hexadecyl-2-acetyl-sn-glycero-3-phosphate + ADP + H(+) [RHEA:41676]
  1-O-hexadecyl-2-(5Z,8Z,11Z,14Z-eicosatetraenoyl)-sn-glycerol + ATP = 1-O-hexadecyl-2-(5Z,8Z,11Z,14Z-eicosatetraenoyl)-sn-glycero-3-phosphate + ADP + H(+) [RHEA:40403]
  1-hexadecanoyl-2-(9Z-octadecenoyl)-sn-glycerol + ATP = 1-hexadecanoyl-2-(9Z-octadecenoyl)-sn-glycero-3-phosphate + ADP + H(+) [RHEA:43416]
  1-O-hexadecyl-2-(9Z-octadecenoyl)-sn-glycerol + ATP = 1-O-hexadecyl-2-(9Z-octadecenoyl)-sn-glycero-3-phosphate + ADP + H(+) [RHEA:40407]
  1,2-dihexadecanoyl-sn-glycerol + ATP = 1,2-dihexadecanoyl-sn-glycero-3-phosphate + ADP + H(+) [RHEA:63324]
  2-(9Z-octadecenoyl)-glycerol + ATP = 2-(9Z-octadecenoyl)-sn-glycero-3-phosphate + ADP + H(+) [RHEA:63328]
Member: diacylglycerol kinase (ATP) (EC 2.7.1.107). Genes: ENSAPEG00000013543.1 (A0A3P8T458)
  1,2-di-(9Z-octadecenoyl)-sn-glycerol + ATP = 1,2-di-(9Z-octadecenoyl)-sn-glycero-3-phosphate + ADP + H(+) [RHEA:40327]
  a 1,2-diacyl-sn-glycerol + ATP = a 1,2-diacyl-sn-glycero-3-phosphate + ADP + H(+) [RHEA:10272]
  1-octadecanoyl-2-(9Z,12Z)-octadecadienoyl-sn-glycerol + ATP = 1-octadecanoyl-2-(9Z,12Z-octadecadienoyl)-sn-glycero-3-phosphate + ADP + H(+) [RHEA:40339]
  1-hexadecanoyl-2-(5Z,8Z,11Z,14Z-eicosatetraenoyl)-sn-glycerol + ATP = 1-hexadecanoyl-2-(5Z,8Z,11Z,14Z-eicosatetraenoyl)-sn-glycero-3-phosphate + ADP + H(+) [RHEA:40335]
  1-eicosanoyl-2-(5Z,8Z,11Z,14Z)-eicosatetraenoyl-sn-glycerol + ATP = 1-eicosanoyl-2-(5Z,8Z,11Z,14Z)-eicosatetraenoyl-sn-glycero-3-phosphate + ADP + H(+) [RHEA:40331]
  1,2-di-(5Z,8Z,11Z,14Z)-eicosatetraenoyl-sn-glycerol + ATP = 1,2-di-(5Z,8Z,11Z,14Z)-eicosatetraenoyl-sn-glycero-3-phosphate + ADP + H(+) [RHEA:40351]
  1,2-di-(9Z,12Z-octadecadienoyl)-sn-glycerol + ATP = 1,2-di-(9Z,12Z-octadecadienoyl)-sn-glycero-3-phosphate + ADP + H(+) [RHEA:40355]

Pathway: glycerolipid metabolism (lipid metabolism) in Amphiprion percula.
